A KEGG organism pathway
Organism: Roseimicrobium sp. ORNL1 (Prokaryotes > Bacteria > Verrucomicrobiota > Roseimicrobium)
Genes are placed on KEGG's reference pathway by orthology. The organism may not use every step.

## Genes
  G5S37_24210: glycosyltransferase family 4 protein [K03208]
  G5S37_15790: putative colanic acid biosynthesis acetyltransferase [K03818; EC 2.3.1.-]
  G5S37_24215: undecaprenyl/decaprenyl-phosphate alpha-N-acetylglucosaminyl 1-phosphate transferase [K02851; EC 2.7.8.33, 2.7.8.35]
  G5S37_23015: MBOAT family protein [K19294]
  G5S37_10060: MBOAT family protein [K19294]
  G5S37_10175: MBOAT family protein [K19294]
  G5S37_04405: MBOAT family protein [K19294]
  G5S37_28995: hypothetical protein [K19295]
  G5S37_21505: serine acetyltransferase [K00640; EC 2.3.1.30]
  G5S37_26670: serine acetyltransferase [K00640; EC 2.3.1.30]

The pathway described above: Exopolysaccharide biosynthesis - Roseimicrobium sp. ORNL1
KEGG pathway roo00543
Class: Metabolism > Glycan biosynthesis and metabolism

Extracellular polysaccharides or exopolysaccharides (EPS) are diverse macromolecules synthesized by microorganisms and secreted into the surrounding environment. Major parts of biofilms for bacterial communities are formed by exopolysaccharides, such as colonic acid, alginate, Psl polysaccharide, poly-N-acetyl-glucosamine and vibrio polysaccharide. Other examples of EPSs include amylovoran and stewartan in plant-pathogenic bacteria, as well as industrially used xanthan.
